# Two-component system - Frateuria soli
KEGG pathway fsg02020
Organism: Frateuria soli (Prokaryotes > Bacteria > other Gammaproteobacteria > Frateuria)
The steps and any description are KEGG's general ones. This genome's genes are matched to them by orthology.
Class: Environmental Information Processing > Signal transduction

[Interactions and regulation (reference wiring, genes placed by orthology)]
* Orthophosphate is linked to phoR (relation type not given).
* phoR activates phoB by phosphorylation.
* Magnesium cation is linked to LQ771_12500 [phoQ] (relation type not given).
* LQ771_12500 [phoQ] activates LQ771_12505 [phoP] by phosphorylation.
* Polymyxin B is linked to LQ771_12500 [phoQ] (relation type not given).
* Potassium cation is linked to LQ771_14170 [envZ] (relation type not given).
* LQ771_14170 [envZ] activates ompR/LQ771_07190 [ompR] by phosphorylation.
* L-Fucose is linked to LQ771_05760 [fusK] (relation type not given).
* LQ771_05760 [fusK] activates LQ771_05765 [fusR] by phosphorylation.
* LQ771_10525 [desK]/LQ771_10530 [desK] activates LQ771_10520 [desR] by phosphorylation.
* LQ771_10520 [desR] induces expression of LQ771_10315 [FAD6].
* Nitrogen is linked to LQ771_14720 [glnL] (relation type not given).
* LQ771_14720 [glnL] activates ntrC by phosphorylation.
* ntrC induces expression of glnA.
* LQ771_11760 [pilS] activates the complex of LQ771_11765 [pilR] + LQ771_01745 [rpoN] by phosphorylation.
* The complex of LQ771_11765 [pilR] + LQ771_01745 [rpoN] induces expression of LQ771_00635 [pilA]/LQ771_03815 [pilA]/LQ771_03820 [pilA].
* The complex of LQ771_03605 [pilJ] + LQ771_03610 [chpA] + LQ771_03600 [pilI] activates pilG and pilH/LQ771_03595 [pilH] by phosphorylation.
* The complex of LQ771_02790 [cheA]/LQ771_02845 [cheA] + LQ771_02855 [mcp] group (LQ771_02855 [mcp], LQ771_02870 [mcp], LQ771_02890 [mcp], LQ771_08305 [mcp]) + LQ771_02805 [cheW]/LQ771_02850 [cheW]/LQ771_02865 [cheW] activates LQ771_02780 [cheY]/LQ771_02840 [cheY], LQ771_02885 [cheB]/LQ771_11935 [cheB] and LQ771_02595 [cheV] by phosphorylation.
* LQ771_02885 [cheB]/LQ771_11935 [cheB] inhibits LQ771_02855 [mcp] group by demethylation.
* LQ771_02875 [cheR]/LQ771_11930 [cheR] activates LQ771_02855 [mcp] group by methylation.
* LQ771_03610 [chpA] activates LQ771_03615 [chpB] by phosphorylation.
* LQ771_03615 [chpB] inhibits LQ771_03605 [pilJ] by demethylation.
* LQ771_15205 [algZ] activates LQ771_15200 [algR] by phosphorylation.
* LQ771_10665 [regB] activates LQ771_10670 [regA] by phosphorylation.
* LQ771_10670 [regA] induces expression of petA, LQ771_03885 [CYTB], LQ771_03890 [CYC1], ccoN, ccoO, LQ771_12280 [ccoQ], ccoP, LQ771_00860 [cydA] and cydB.
* LQ771_02895 [hsbA] inhibits flgM.
* flgM inhibits LQ771_02775 [fliA].

[Genes]
* phoR (LQ771_04830): phosphate regulon sensor histidine kinase PhoR [K07636; EC 2.7.13.3]
* phoB (LQ771_04835): phosphate regulon transcriptional regulator PhoB [K07657]
* pstS (LQ771_04155): phosphate ABC transporter substrate-binding protein PstS [K02040]
* LQ771_12500: sensor histidine kinase [K07637; EC 2.7.13.3]
* LQ771_12505: response regulator transcription factor [K07660]
* LQ771_14170: ATP-binding protein [K07638; EC 2.7.13.3]
* LQ771_07190: response regulator [K07659]
* ompR (LQ771_14165): two-component system response regulator OmpR [K07659]
* LQ771_07965: DegQ family serine endoprotease [K04771; EC 3.4.21.107]
* LQ771_12825: DegQ family serine endoprotease [K04771; EC 3.4.21.107]
* LQ771_15820: efflux RND transporter periplasmic adaptor subunit [K07799]
* LQ771_15825: efflux RND transporter permease subunit [K07788]
* LQ771_15270: efflux RND transporter permease subunit [K07789]
* LQ771_15830: efflux RND transporter permease subunit [K07789]
* LQ771_06850: TolC family protein [K07796]
* LQ771_06855: efflux RND transporter periplasmic adaptor subunit [K07798]
* LQ771_06860: CusA/CzcA family heavy metal efflux RND transporter [K07787]
* LQ771_02655: flagellin [K02406]
* LQ771_02775: RNA polymerase sigma factor FliA [K02405]
* LQ771_02795: flagellar motor protein [K02556]
* motA (LQ771_09300): flagellar motor stator protein MotA [K02556]
* LQ771_13610: COX15/CtaA family protein [K02259; EC 1.17.99.9]
* dnaA (LQ771_14985): chromosomal replication initiator protein DnaA [K02313]
* LQ771_00675: M15 family metallopeptidase [K08641; EC 3.4.13.22]
* LQ771_11220: M15 family metallopeptidase [K07260; EC 3.4.17.14]
* LQ771_15205: histidine kinase [K08082; EC 2.7.13.3]
* LQ771_15200: LytTR family DNA-binding domain-containing protein [K08083]
* LQ771_00145: ATP-binding cassette domain-containing protein [K09697; EC 7.2.2.4]
* LQ771_00150: ABC transporter permease [K09696]
* LQ771_05760: MASE1 domain-containing protein [K20263; EC 2.7.13.3]
* LQ771_05765: response regulator transcription factor [K20264]
* LQ771_07625: response regulator [K07689]
* csrA (LQ771_10695): carbon storage regulator CsrA [K03563]
* LQ771_12025: beta-lactamase family protein [K01467; EC 3.5.2.6]
* LQ771_10525: sensor histidine kinase [K07778; EC 2.7.13.3]
* LQ771_10530: sensor histidine kinase [K07778; EC 2.7.13.3]
* LQ771_10520: response regulator transcription factor [K07693]
* LQ771_10315: fatty acid desaturase [K10255; EC 1.14.19.23, 1.14.19.45]
* LQ771_00100: fimbrial biogenesis outer membrane usher protein [K07347]
* glnD (LQ771_11360): [protein-PII] uridylyltransferase [K00990; EC 2.7.7.59]
* LQ771_14720: ATP-binding protein [K07708; EC 2.7.13.3]
* ntrC (LQ771_14715): nitrogen regulation protein NR(I) [K07712]
* glnA (LQ771_14730): type I glutamate--ammonia ligase [K01915; EC 6.3.1.2]
* LQ771_01165: TIGR00366 family protein [K02106]
* LQ771_10485: acetyl-CoA C-acyltransferase [K00626; EC 2.3.1.9]
* LQ771_14695: acetyl-CoA C-acetyltransferase [K00626; EC 2.3.1.9]
* LQ771_11760: HAMP domain-containing histidine kinase [K02668; EC 2.7.13.3]
* LQ771_11765: sigma-54 dependent transcriptional regulator [K02667]
* LQ771_01745: RNA polymerase factor sigma-54 [K03092]
* LQ771_00635: pilin [K02650]
* LQ771_03815: pilin [K02650]
* LQ771_03820: pilin [K02650]
* LQ771_02875: protein-glutamate O-methyltransferase [K00575; EC 2.1.1.80]
* LQ771_11930: protein-glutamate O-methyltransferase CheR [K00575; EC 2.1.1.80]
* LQ771_02855: methyl-accepting chemotaxis protein [K03406]
* LQ771_02870: methyl-accepting chemotaxis protein [K03406]
* LQ771_02890: methyl-accepting chemotaxis protein [K03406]
* LQ771_08305: methyl-accepting chemotaxis protein [K03406]
* LQ771_02805: chemotaxis protein CheW [K03408]
* LQ771_02850: chemotaxis protein CheW [K03408]
* LQ771_02865: chemotaxis protein CheW [K03408]
* LQ771_02790: chemotaxis protein CheA [K03407; EC 2.7.13.3]
* LQ771_02845: chemotaxis protein CheA [K03407; EC 2.7.13.3]
* LQ771_02780: chemotaxis response regulator CheY [K03413]
* LQ771_02840: response regulator [K03413]
* LQ771_02885: chemotaxis response regulator protein-glutamate methylesterase [K03412; EC 3.1.1.61, 3.5.1.44]
* LQ771_11935: chemotaxis protein CheB [K03412; EC 3.1.1.61, 3.5.1.44]
* LQ771_02595: chemotaxis protein [K03415]
* LQ771_03605: methyl-accepting chemotaxis protein [K02660]
* LQ771_03600: chemotaxis protein CheW [K02659]
* LQ771_03610: Hpt domain-containing protein [K06596]
* pilG (LQ771_03590): twitching motility response regulator PilG [K02657]
* LQ771_03595: response regulator [K02658]
* pilH (LQ771_08580): twitching motility response regulator PilH [K02658]
* LQ771_03615: chemotaxis protein CheB [K06597]
* LQ771_03620: chemotaxis protein CheW [K06598]
* LQ771_07755: ATP-binding protein [K11354; EC 2.7.13.3]
* LQ771_02680: sigma-54-dependent Fis family transcriptional regulator [K10941]
* crp (LQ771_00765): cAMP-activated global transcriptional regulator CRP [K10914]
* LQ771_10665: ATP-binding protein [K15011; EC 2.7.13.3]
* LQ771_10670: response regulator transcription factor [K15012]
* petA (LQ771_03880): ubiquinol-cytochrome c reductase iron-sulfur subunit [K00411; EC 7.1.1.8]
* LQ771_03885: cytochrome bc complex cytochrome b subunit [K00412]
* LQ771_03890: cytochrome c1 [K00413]
* ccoN (LQ771_12270): cytochrome-c oxidase, cbb3-type subunit I [K00404; EC 7.1.1.9]
* ccoO (LQ771_12275): cytochrome-c oxidase, cbb3-type subunit II [K00405]
* LQ771_12280: cbb3-type cytochrome c oxidase subunit 3 [K00407]
* ccoP (LQ771_12285): cytochrome-c oxidase, cbb3-type subunit III [K00406]
* LQ771_00860: cytochrome ubiquinol oxidase subunit I [K00425; EC 7.1.1.7]
* cydB (LQ771_00865): cytochrome d ubiquinol oxidase subunit II [K00426; EC 7.1.1.7]
* LQ771_13100: TolC family outer membrane protein [K12340]
* LQ771_01195: polysaccharide biosynthesis/export family protein [K01991]
* LQ771_15920: polysaccharide biosynthesis/export family protein [K01991]
* LQ771_01205: low molecular weight phosphotyrosine protein phosphatase [K25307; EC 3.1.3.48]
* LQ771_15930: low molecular weight phosphotyrosine protein phosphatase [K25307; EC 3.1.3.48]
* LQ771_01210: polysaccharide biosynthesis tyrosine autokinase [K16692; EC 2.7.10.3]
* LQ771_15935: polysaccharide biosynthesis tyrosine autokinase [K16692; EC 2.7.10.3]
* LQ771_02895: STAS domain-containing protein [K20978]
* flgM (LQ771_02580): flagellar biosynthesis anti-sigma factor FlgM [K02398]
